# Methane metabolism - Lactiplantibacillus pentosus
KEGG pathway lpg00680
Organism: Lactiplantibacillus pentosus (Prokaryotes > Bacteria > Bacilli > Lactiplantibacillus)
Genes are placed on KEGG's reference pathway by orthology. The organism may not use every step.
Class: Metabolism > Energy metabolism

[Serine biosynthesis, glycerate-3P => serine (module M00020, partly present)]
1. 3-Phospho-D-glycerate => 3-Phosphonooxypyruvate. 3-Phospho-D-glycerate + NAD+ <=> 3-Phosphonooxypyruvate + NADH + H+ (R01513, EC 1.1.1.95). Catalysed by D-3-phosphoglycerate dehydrogenase / 2-oxoglutarate reductase: BB562_00865.
2. 3-Phosphonooxypyruvate => O-Phospho-L-serine. O-Phospho-L-serine + 2-Oxoglutarate <=> 3-Phosphonooxypyruvate + L-Glutamate (R04173, EC 2.6.1.52). Catalysed by phosphoserine aminotransferase: BB562_00870.
3. O-Phospho-L-serine => L-Serine. Reaction R00582. No gene is listed for this step.

[Formaldehyde assimilation, ribulose monophosphate pathway (module M00345, partly present)]
1. D-Ribulose 5-phosphate + Formaldehyde => D-arabino-Hex-3-ulose 6-phosphate. Reaction R05338. No gene is listed for this step.
2. D-arabino-Hex-3-ulose 6-phosphate => D-Fructose 6-phosphate. Reaction R05339. No gene is listed for this step.
3. D-Fructose 6-phosphate => D-Fructose 1,6-bisphosphate. ATP + D-Fructose 6-phosphate <=> ADP + D-Fructose 1,6-bisphosphate (R00756, EC 2.7.1.11). Catalysed by 6-phosphofructokinase 1: BB562_08080.
4. D-Fructose 1,6-bisphosphate <=> D-Glyceraldehyde 3-phosphate. D-Fructose 1,6-bisphosphate <=> Glycerone phosphate + D-Glyceraldehyde 3-phosphate (R01068, EC 4.1.2.13). Catalysed by fructose-bisphosphate aldolase, class II: BB562_01515.

[Further reactions]
- Glycine => L-Serine. 5,10-Methylenetetrahydrofolate + Glycine + H2O <=> Tetrahydrofolate + L-Serine (R00945, EC 2.1.2.1). Catalysed by glycine hydroxymethyltransferase: glyA (BB562_05665).
- 2-Phospho-D-glycerate <=> Phosphoenolpyruvate. 2-Phospho-D-glycerate <=> Phosphoenolpyruvate + H2O (R00658, EC 4.2.1.11). Catalysed by enolase 1/2/3: BB562_13085.
- Acetate <=> Acetyl phosphate. ATP + Acetate <=> ADP + Acetyl phosphate (R00315, EC 2.7.2.1). Catalysed by acetate kinase: BB562_00910, BB562_01400.
- Acetyl phosphate <=> Acetyl-CoA. Acetyl-CoA + Orthophosphate <=> CoA + Acetyl phosphate (R00230, EC 2.3.1.8). Catalysed by phosphate acetyltransferase: BB562_13015.
- L-Serine => 5,10-Methylenetetrahydromethanopterin. L-Serine + 5,6,7,8-Tetrahydromethanopterin <=> 5,10-Methylenetetrahydromethanopterin + Glycine + H2O (R09099, EC 2.1.2.1). Catalysed by glycine hydroxymethyltransferase: glyA.
- 2-Phospho-D-glycerate <=> 3-Phospho-D-glycerate (R01518, EC 5.4.2.11). Catalysed by 2,3-bisphosphoglycerate-dependent phosphoglycerate mutase: gpmA (BB562_02095), BB562_13755.
- Pyruvate => Phosphoenolpyruvate. ATP + Pyruvate + H2O <=> AMP + Phosphoenolpyruvate + Orthophosphate (R00199, EC 2.7.9.2). Catalysed by pyruvate, water dikinase: BB562_08015.
